A KEGG organism pathway
Organism: Brakhagea baltica SH449
Genes are placed on KEGG's reference pathway by orthology. The organism may not use every step.
Only part of this genome's gene assignments is listed here.

Reactions
  Acetyl-CoA <=> Acetyl phosphate. Acetyl-CoA + Orthophosphate <=> CoA + Acetyl phosphate (R00230, EC 2.3.1.8). Catalysed by putative phosphotransacetylase: pduL (SH449x_000101).

Name of this pathway: Carbon fixation pathways in prokaryotes - Brakhagea baltica SH449
KEGG pathway bbal00720
Class: Metabolism > Energy metabolism
